Organism: Solanum tuberosum
Source: MapMan bin assignment (Mercator4 v7, UniTato)

Genes assigned to this bin (2):
- Soltu.DM.06G003080
- Soltu.DM.06G032360

MapMan bin: Cell wall organisation > pectin > modification and degradation > pectin acetylation > polysaccharide O-acetyltransferase *(PMR5)
Identifier: 21.3.5.4.1
Parent bin: Cell wall organisation > pectin > modification and degradation > pectin acetylation
